Purine nucleoside salvage in Trichoplax adhaerens

Class: Purine metabolism. Proteins placed by automatic annotation (unreviewed entries).

Member: purine-nucleoside phosphorylase (EC 2.4.2.1). Genes: TRIADDRAFT_55524 (B3RV47)
  guanosine + phosphate = alpha-D-ribose 1-phosphate + guanine [RHEA:13233]
  inosine + phosphate = alpha-D-ribose 1-phosphate + hypoxanthine [RHEA:27646]
  2'-deoxyinosine + phosphate = 2-deoxy-alpha-D-ribose 1-phosphate + hypoxanthine [RHEA:27750]
  2'-deoxyguanosine + phosphate = 2-deoxy-alpha-D-ribose 1-phosphate + guanine [RHEA:27738]
Member: purine-nucleoside phosphorylase (EC 2.4.2.1). Genes: TRIADDRAFT_55525 (B3RV48)
  inosine + phosphate = alpha-D-ribose 1-phosphate + hypoxanthine [RHEA:27646]
  guanosine + phosphate = alpha-D-ribose 1-phosphate + guanine [RHEA:13233]
  2'-deoxyguanosine + phosphate = 2-deoxy-alpha-D-ribose 1-phosphate + guanine [RHEA:27738]
  2'-deoxyinosine + phosphate = 2-deoxy-alpha-D-ribose 1-phosphate + hypoxanthine [RHEA:27750]
Member: purine-nucleoside phosphorylase (EC 2.4.2.1). Genes: TRIADDRAFT_51162 (B3SCP0)
  inosine + phosphate = alpha-D-ribose 1-phosphate + hypoxanthine [RHEA:27646]
  guanosine + phosphate = alpha-D-ribose 1-phosphate + guanine [RHEA:13233]
  2'-deoxyinosine + phosphate = 2-deoxy-alpha-D-ribose 1-phosphate + hypoxanthine [RHEA:27750]
  2'-deoxyguanosine + phosphate = 2-deoxy-alpha-D-ribose 1-phosphate + guanine [RHEA:27738]
